# Nonribosomal peptide structures - Phenylobacterium parvum
KEGG pathway phb01054
Organism: Phenylobacterium parvum (Prokaryotes > Bacteria > Alphaproteobacteria > Phenylobacterium)
Projected from a reference pathway through KEGG orthologs, so not all of it need apply to this organism.
Only part of this genome's gene assignments is listed here.
Class: Metabolism > Metabolism of terpenoids and polyketides

Genes:
- HYN04_01545: aspartate racemase [K01779; EC 5.1.1.13]
